Pathway: Phenylalanine metabolism - Xanthomonas medicagonis
KEGG pathway xmd00360
Organism: Xanthomonas medicagonis (Prokaryotes > Bacteria > other Gammaproteobacteria > Xanthomonas)
Genes are placed on KEGG's reference pathway by orthology. The organism may not use every step.
Only part of this genome's gene assignments is listed here.
Class: Metabolism > Amino acid metabolism

Reactions:
2-Hydroxy-2,4-pentadienoate => 4-Hydroxy-2-oxopentanoate. 2-Hydroxy-2,4-pentadienoate + H2O <=> 4-Hydroxy-2-oxopentanoate (R02601, EC 4.2.1.80). Catalysed by 2-keto-4-pentenoate hydratase: AB3X07_00535.
Phenylpyruvate <=> L-Phenylalanine. L-Phenylalanine + 2-Oxoglutarate <=> Phenylpyruvate + L-Glutamate (R00694, EC 2.6.1.57, 2.6.1.9). Catalysed by histidinol-phosphate aminotransferase: AB3X07_05090, AB3X07_09705, hisC (AB3X07_12190); aromatic-amino-acid transaminase: AB3X07_00165.
D-Phenylalanine => Phenylpyruvate. D-Phenylalanine + H2O + Quinone <=> Phenylpyruvate + Ammonia + Hydroquinone (R01374, EC 1.4.5.1). Catalysed by D-amino-acid dehydrogenase: AB3X07_19810.
Phenylpyruvate => 2-Hydroxyphenylacetate. Phenylpyruvate + Oxygen <=> 2-Hydroxyphenylacetate + CO2 (R01372, EC 1.13.11.27). Catalysed by 4-hydroxyphenylpyruvate dioxygenase: hppD (AB3X07_20955).
L-Phenylalanine => 2-Phenylacetamide. L-Phenylalanine + Oxygen <=> 2-Phenylacetamide + CO2 (R00698, EC 1.11.1.21). Catalysed by catalase-peroxidase: katG (AB3X07_15970).
Phenethylamine <=> Phenylacetaldehyde. Phenethylamine + Oxygen + H2O <=> Phenylacetaldehyde + Ammonia + Hydrogen peroxide (R02613, EC 1.4.3.4). Catalysed by monoamine oxidase: AB3X07_05075.
L-Phenylalanine => L-Tyrosine. Tetrahydrobiopterin + L-Phenylalanine + Oxygen <=> Dihydrobiopterin + L-Tyrosine + H2O (R01795, EC 1.14.16.1). Catalysed by phenylalanine-4-hydroxylase: phhA (AB3X07_00595).
